Glycogen biosynthesis in Acaromyces ingoldii

Class: Glycan biosynthesis. Proteins placed by automatic annotation (unreviewed entries).

Member: glycogen(starch) synthase (EC 2.4.1.11). Genes: FA10DRAFT_271517 (A0A316YU30)
  [(1->4)-alpha-D-glucosyl](n) + UDP-alpha-D-glucose = [(1->4)-alpha-D-glucosyl](n+1) + UDP + H(+) [RHEA:18549]
Other members. Genes: FA10DRAFT_227177 (A0A316YW62)
